Ubiquinone and other terpenoid-quinone biosynthesis in Candidatus Pseudothioglobus singularis PS1
Subsystem of KBase model GCF_001281385.1, a genome-scale metabolic model of Candidatus Pseudothioglobus singularis PS1. It holds 13 reactions and 8 genes.
The model file names no subsystems; reactions are grouped by the subsystem or pathway that their identifiers have in BiGG, VMH, KEGG or MetaCyc, so a group may be only a fragment of its pathway.

reaction | equation | compartment | EC | gene rule | PMID
rxn05034_c0: solanesyl-diphosphate:4-hydroxybenzoate nonaprenyltransferase | 4-Hydroxybenzoate + Solanesyl diphosphate ⇌ PPi + H+ + Nonaprenyl-4-hydroxybenzoate | cytosol | 2.5.1.39 | W908_RS07905 | -
rxn00527_c0: L-Tyrosine:2-oxoglutarate aminotransferase | 2-Oxoglutarate + L-Tyrosine ⇌ L-Glutamate + p-hydroxyphenylpyruvate | cytosol | 2.6.1.1, 2.6.1.5, 2.6.1.57 | (W908_RS03350 and W908_RS04055) or (W908_RS07355 and W908_RS04600) | -
rxn03893_c0: all-trans-octaprenyl-diphosphate:4-hydroxybenzoate 3-octaprenyltransferase | 4-Hydroxybenzoate + Farnesylfarnesylgeraniol → PPi + H+ + 3-Octaprenyl-4-hydroxybenzoate | cytosol | 2.5.1.-, 2.5.1.39 | W908_RS07905 | -
rxn03393_c0: 3-octaprenyl-4-hydroxybenzoate carboxy-lyase | H+ + 3-Octaprenyl-4-hydroxybenzoate → CO2 + 2-Octaprenylphenol | cytosol | 4.1.1.- | - | -
rxn03394_c0: rxn03394 | NADPH + O2 + H+ + 2-Octaprenylphenol → H2O + NADP + 2-Octaprenyl-6-hydroxyphenol | cytosol | 1.14.13.- | W908_RS00160 | -
rxn03395_c0: S-adenosyl-L-methionine:3-(all-trans-octaprenyl)benzene-1,2-diol 2-O-methyltransferase | S-Adenosyl-L-methionine + 2-Octaprenyl-6-hydroxyphenol ⇌ S-Adenosyl-homocysteine + H+ + 2-Octaprenyl-6-methoxyphenol | cytosol | 2.1.1.222 | W908_RS05510 | -
rxn11946_c0: 3-demethylubiquinone-9 3-o-methyltransferase | S-Adenosyl-L-methionine + 2-Octaprenyl-3-methyl-5-hydroxy-6-methoxy-1,4-benzoquinone ⇌ S-Adenosyl-homocysteine + H+ + Ubiquinone-8 | cytosol | 2.1.1.64 | W908_RS05510 | -
rxn01258_c0: Chorismate hydroxymutase | Chorismate → Isochorismate | cytosol | 5.4.4.2, 5.4.99.6 | - | -
rxn02832_c0: (1R,6R)-6-hydroxy-2-succinylcyclohexa-2,4-diene-1-carboxylate hydrolyase (2-succinylbenzoate-forming) | SHCHC → H2O + Succinylbenzoate | cytosol | 4.2.1.113 | - | -
rxn02831_c0: O-Succinylbenzoate:CoA ligase (AMP-forming) | ATP + CoA + Succinylbenzoate → PPi + AMP + H+ + Succinylbenzoyl-CoA | cytosol | 6.2.1.26 | - | -
rxn02898_c0: O-Succinylbenzoyl-CoA 1,4-dihydroxy-2-naphthoate-lyase | Succinylbenzoyl-CoA → CoA + 1-4-Dihydroxy-2-naphthoate | cytosol | 4.1.3.36 | - | -
rxn03397_c0 | S-Adenosyl-L-methionine + 2-Octaprenyl-6-methoxy-1,4-benzoquinone → S-Adenosyl-homocysteine + H+ + 2-Octaprenyl-3-methyl-6-methoxy-1,4-benzoquinone | cytosol | 2.1.1.201 | - | -
rxn04139_c0: 2-Octaprenyl-3-methyl-6-methoxy-1,4-benzoquinone ,NADPH2:oxygen oxidoreductase | NADPH + O2 + H+ + 2-Octaprenyl-3-methyl-6-methoxy-1,4-benzoquinone → H2O + NADP + 2-Octaprenyl-3-methyl-5-hydroxy-6-methoxy-1,4-benzoquinone | cytosol | 1.14.13.- | W908_RS07490 | -

Genes: W908_RS05510, W908_RS07905, W908_RS03350, W908_RS04055, W908_RS07355, W908_RS04600, W908_RS07490, W908_RS00160